Klebsiella pneumoniae MNCRE69

Carbohydrate-active enzymes of this genome, by CAZy family (locus or protein name [GenBank protein]).
Taxonomy ID: 573
Lineage: cellular organisms; Bacteria; Pseudomonadati; Pseudomonadota; Gammaproteobacteria; Enterobacterales; Enterobacteriaceae; Klebsiella; complex; Klebsiella pneumoniae
Glycoside Hydrolases (GH) in 70 proteins; GlycosylTransferases (GT) in 44 proteins; Polysaccharide Lyases (PL) in 1 proteins; Carbohydrate Esterases (CE) in 5 proteins; Carbohydrate-Binding Modules (CBM) in 12 proteins

GH1
  BTE51_22530 [APM04496.1]
  BTE51_25175 [APM04987.1]
  BTE51_24200 [APM04801.1]
  BTE51_24290 [APM04818.1]
  BTE51_10580 [APM02301.1]
  BTE51_21205 [APM04252.1]
  BTE51_17275 [APM03550.1]
  BTE51_25625 [APM05070.1]
GH2
  BTE51_15280 (LacZ) [APM03179.1]
  BTE51_01450 (LacZ) [APM00624.1]
GH3
  BTE51_21165 [APM04244.1]
  BTE51_12160 [APM02592.1]
GH4
  BTE51_12895 [APM02732.1]
  BTE51_03995 [APM01098.1]
  BTE51_15735 [APM03264.1]
  BTE51_29720 [APM05840.1]
  BTE51_30105 [APM05913.1]
  BTE51_13645 [APM02871.1]
  BTE51_04785 [APM05993.1]
GH5+CBM35
  BTE51_24295 [APM04819.1]
GH8
  BTE51_28985 [APM05703.1]
  BTE51_29025 [APM05710.1]
GH13
  BTE51_29295 [APM05760.1]
  BTE51_19650 [APM03977.1]
  BTE51_04795 [APM01245.1]
  BTE51_16605 [APM03420.1]
GH18
  BTE51_12660 [APM02688.1]
GH19
  BTE51_22635 [APM04512.1]
GH23
  BTE51_19005 (EmtA) [APM03857.1]
  BTE51_01750 [APM00703.1]
  BTE51_23135 [APM04607.1]
  BTE51_25975 [APM05138.1]
  BTE51_05900 [APM06005.1]
  BTE51_13990 [APM02939.1]
  BTE51_03650 [APM01033.1]
GH23+CBM50+CBM50
  BTE51_07215 [APM01684.1]
GH24
  BTE51_13880 [APM02918.1]
  BTE51_08810 [APM01986.1]
  BTE51_10885 [APM02359.1]
  BTE51_23575 [APM04688.1]
GH31
  BTE51_29730 [APM05842.1]
  BTE51_10615 [APM02307.1]
GH32
  BTE51_25235 [APM06173.1]
GH33
  BTE51_15400 [APM03202.1]
GH36
  BTE51_02300 [APM00798.1]
GH37
  BTE51_18995 [APM03855.1]
  BTE51_28915 [APM05689.1]
GH42
  BTE51_08345 [APM01898.1]
GH43
  BTE51_06600 [APM01576.1]
GH43+CBM91
  BTE51_05165 [APM01312.1]
  BTE51_26425 [APM05221.1]
GH53
  BTE51_08340 [APM01897.1]
GH77
  BTE51_28475 [APM05606.1]
GH78
  BTE51_16890 [APM03476.1]
GH102
  BTE51_24810 [APM04919.1]
GH103
  BTE51_24110 [APM04783.1]
GH105
  BTE51_19485 [APM03947.1]
GH108
  BTE51_13355 [APM02820.1]
GH186
  BTE51_11940 (MdoG) [APM02549.1]
  BTE51_17185 (MdoD) [APM03532.1]
GHnc
  BTE51_20075 [APM04046.1]
  BTE51_00160 [APM00420.1]
  BTE51_29285 [APM05758.1]
  BTE51_26235 [APM05186.1]
  BTE51_01170 [APM00577.1]
  BTE51_12115 [APM02583.1]
GT2
  BTE51_20715 [APM04163.1]
  BTE51_29420 [APM05785.1]
  BTE51_29045 [APM05714.1]
  BTE51_11945 [APM02550.1]
  BTE51_20850 [APM04187.1]
  BTE51_29495 [APM05800.1]
  BTE51_20725 [APM04165.1]
  BTE51_20845 [APM04186.1]
  BTE51_28995 (BcsA) [APM05704.1]
  BTE51_20705 [APM04161.1]
  BTE51_29485 [APM05798.1]
  BTE51_04065 [APM01111.1]
  BTE51_28800 [APM05668.1]
GT4
  BTE51_29480 [APM05797.1]
  BTE51_29475 [APM05796.1]
  BTE51_20720 [APM04164.1]
GT5
  BTE51_28530 [APM05617.1]
GT9
  BTE51_29445 [APM05790.1]
  BTE51_12550 [APM02666.1]
  BTE51_29460 [APM05793.1]
  BTE51_29440 [APM05789.1]
  BTE51_29470 [APM05795.1]
GT19
  BTE51_07060 [APM01660.1]
GT20
  BTE51_19500 [APM03950.1]
GT26
  BTE51_02805 [APM00888.1]
GT28
  BTE51_06495 [APM01555.1]
GT30
  BTE51_29490 [APM05799.1]
GT35
  BTE51_28480 [APM05607.1]
  BTE51_28525 [APM05616.1]
GT51
  BTE51_28375 [APM05587.1]
  BTE51_22965 [APM04575.1]
  BTE51_06900 [APM01630.1]
  BTE51_27490 [APM05425.1]
GT56
  BTE51_02795 [APM00886.1]
GT73
  BTE51_29450 [APM05791.1]
GT83
  BTE51_28785 [APM05665.1]
GT111+GT8
  BTE51_20735 [APM04167.1]
GT119
  BTE51_06490 [APM01554.1]
  BTE51_09605 [APM02137.1]
GT120
  BTE51_02800 [APM00887.1]
GT121
  BTE51_29455 [APM05792.1]
GT122
  BTE51_20785 [APM04175.1]
GTnc
  BTE51_20795 [APM04176.1]
PL22
  BTE51_25270 [APM05005.1]
CE4
  BTE51_16340 [APM03370.1]
CE4+GH153
  BTE51_04070 (PgaB) [APM05986.1]
CE8
  BTE51_10265 [APM02243.1]
CE9
  BTE51_09780 [APM02163.1]
CE11
  BTE51_06525 [APM01561.1]
CBM34+GH13
  BTE51_07890 [APM01809.1]
CBM41+CBM48+GH13
  BTE51_06875 [APM01626.1]
CBM48+GH13
  BTE51_28540 [APM05619.1]
CBM50
  BTE51_24475 (NlpD) [APM04854.1]
  BTE51_15955 [APM03304.1]
  BTE51_19395 [APM03929.1]
  BTE51_25550 [APM05056.1]